L-proline biosynthesis in Lepidothrix coronata

Class: Amino-acid biosynthesis. Proteins placed by automatic annotation (unreviewed entries).

Sub-pathway: L-glutamate 5-semialdehyde from L-glutamate
Step 2 of 2: glutamate-5-semialdehyde dehydrogenase (EC 1.2.1.41); glutamate 5-kinase (EC 2.7.2.11). Genes: ALDH18A1 (A0A6J0GRF4)
  L-glutamate 5-semialdehyde + phosphate + NADP(+) = L-glutamyl 5-phosphate + NADPH + H(+) [RHEA:19541]
  L-glutamate + ATP = L-glutamyl 5-phosphate + ADP [RHEA:14877]

Sub-pathway: L-glutamate 5-semialdehyde from L-ornithine
Step 1 of 1: ornithine aminotransferase (EC 2.6.1.13). Genes: OAT (A0A6J0GSC8)
  a 2-oxocarboxylate + L-ornithine = L-glutamate 5-semialdehyde + an L-alpha-amino acid [RHEA:13877]
  L-ornithine + 2-oxoglutarate = L-glutamate 5-semialdehyde + L-glutamate [RHEA:25160]

Sub-pathway: L-proline from L-glutamate 5-semialdehyde
Step 1 of 1: pyrroline-5-carboxylate reductase (EC 1.5.1.2). Genes: PYCR1 (A0A6J0J299)
  L-proline + NAD(+) = (S)-1-pyrroline-5-carboxylate + NADH + 2 H(+) [RHEA:14105]
  L-proline + NADP(+) = (S)-1-pyrroline-5-carboxylate + NADPH + 2 H(+) [RHEA:14109]
Step 1 of 1: pyrroline-5-carboxylate reductase (EC 1.5.1.2). Genes: PYCR1 (A0A6J0J2K4)
  L-proline + NADP(+) = (S)-1-pyrroline-5-carboxylate + NADPH + 2 H(+) [RHEA:14109]
  L-proline + NAD(+) = (S)-1-pyrroline-5-carboxylate + NADH + 2 H(+) [RHEA:14105]

Not placed at a step:
Other members. Genes: LOC108510136 (A0A6J0JAY7)
